(S)-allantoin degradation in Boletus reticuloceps

Class: Nitrogen metabolism. Proteins placed by automatic annotation (unreviewed entries).

Sub-pathway: allantoate from (S)-allantoin
Step 1 of 1: allantoinase (EC 3.5.2.5). Genes: JVT61DRAFT_2923 (A0A8I3A828)
  (S)-allantoin + H2O = allantoate + H(+) [RHEA:17029]
